# Glycolysis / Gluconeogenesis - Niabella soli
KEGG pathway nso00010
Organism: Niabella soli (Prokaryotes > Bacteria > Bacteroidota > Niabella)
The steps and any description are KEGG's general ones. This genome's genes are matched to them by orthology.
Class: Metabolism > Carbohydrate metabolism

## Glycolysis (Embden-Meyerhof pathway), glucose => pyruvate (module M00001, complete in this genome)
1) alpha-D-Glucose => alpha-D-Glucose 6-phosphate. ATP + alpha-D-Glucose <=> ADP + alpha-D-Glucose 6-phosphate (R01786, EC 2.7.1.2). Catalysed by glucokinase: NIASO_08780, NIASO_15710, NIASO_15750, NIASO_16385. Alternatively: Polyphosphate + alpha-D-Glucose <=> Polyphosphate + alpha-D-Glucose 6-phosphate (R02189, EC 2.7.1.63). Catalysed by polyphosphate glucokinase: NIASO_14020.
2) alpha-D-Glucose 6-phosphate <=> D-Fructose 6-phosphate (R13199, EC 5.3.1.9). Catalysed by glucose-6-phosphate isomerase: pgi (NIASO_05445).
3) D-Fructose 6-phosphate => D-Fructose 1,6-bisphosphate. ATP + D-Fructose 6-phosphate <=> ADP + D-Fructose 1,6-bisphosphate (R00756, EC 2.7.1.11). Catalysed by ATP-dependent phosphofructokinase / diphosphate-dependent phosphofructokinase: NIASO_05310.
4) D-Fructose 1,6-bisphosphate <=> Glycerone phosphate + D-Glyceraldehyde 3-phosphate (R01068, EC 4.1.2.13). Catalysed by fructose-bisphosphate aldolase, class II: NIASO_03185; fructose-bisphosphate aldolase, class I: NIASO_00480.
5) Glycerone phosphate <=> D-Glyceraldehyde 3-phosphate. D-Glyceraldehyde 3-phosphate <=> Glycerone phosphate (R01015, EC 5.3.1.1). Catalysed by triosephosphate isomerase (TIM): tpiA (NIASO_06160).
6) D-Glyceraldehyde 3-phosphate <=> 3-Phospho-D-glyceroyl phosphate. D-Glyceraldehyde 3-phosphate + Orthophosphate + NAD+ <=> 3-Phospho-D-glyceroyl phosphate + NADH + H+ (R01061, EC 1.2.1.12). Catalysed by glyceraldehyde 3-phosphate dehydrogenase (phosphorylating): NIASO_10340.
7) 3-Phospho-D-glyceroyl phosphate <=> 3-Phospho-D-glycerate. ATP + 3-Phospho-D-glycerate <=> ADP + 3-Phospho-D-glyceroyl phosphate (R01512, EC 2.7.2.3). Catalysed by phosphoglycerate kinase: NIASO_10335.
8) 3-Phospho-D-glycerate <=> 2-Phospho-D-glycerate. 2-Phospho-D-glycerate <=> 3-Phospho-D-glycerate (R01518, EC 5.4.2.12). Catalysed by 2,3-bisphosphoglycerate-independent phosphoglycerate mutase: NIASO_19355.
9) 2-Phospho-D-glycerate <=> Phosphoenolpyruvate. 2-Phospho-D-glycerate <=> Phosphoenolpyruvate + H2O (R00658, EC 4.2.1.11). Catalysed by enolase 1/2/3: eno (NIASO_11525).
10) Phosphoenolpyruvate => Pyruvate. ATP + Pyruvate <=> ADP + Phosphoenolpyruvate (R00200, EC 2.7.1.40). Catalysed by pyruvate kinase: NIASO_05320.

## Pyruvate oxidation, pyruvate => acetyl-CoA (module M00307, complete in this genome)
1) Pyruvate + Thiamin diphosphate => 2-(alpha-Hydroxyethyl)thiamine diphosphate. Pyruvate + Thiamin diphosphate <=> 2-(alpha-Hydroxyethyl)thiamine diphosphate + CO2 (R00014, EC 1.2.4.1). Catalysed by pyruvate dehydrogenase E1 component subunit alpha: NIASO_04720; pyruvate dehydrogenase E1 component subunit beta: NIASO_04495.
2) 2-(alpha-Hydroxyethyl)thiamine diphosphate + Enzyme N6-(lipoyl)lysine <=> [Dihydrolipoyllysine-residue acetyltransferase] S-acetyldihydrolipoyllysine + Thiamin diphosphate (R03270, EC 1.2.4.1). Catalysed by pyruvate dehydrogenase E1 component subunit alpha: NIASO_04720; pyruvate dehydrogenase E1 component subunit beta: NIASO_04495.
3) [Dihydrolipoyllysine-residue acetyltransferase] S-acetyldihydrolipoyllysine <=> Acetyl-CoA + Enzyme N6-(dihydrolipoyl)lysine. Acetyl-CoA + Enzyme N6-(dihydrolipoyl)lysine <=> CoA + [Dihydrolipoyllysine-residue acetyltransferase] S-acetyldihydrolipoyllysine (R02569, EC 2.3.1.12). Catalysed by pyruvate dehydrogenase E2 component (dihydrolipoyllysine-residue acetyltransferase): NIASO_08660.
- Alternative to steps 1-3: Pyruvate => Acetyl-CoA. Pyruvate + CoA + NAD+ <=> Acetyl-CoA + CO2 + NADH + H+ (R00209, EC 1.2.1.104). Catalysed by pyruvate dehydrogenase E1 component subunit alpha: NIASO_04720; pyruvate dehydrogenase E1 component subunit beta: NIASO_04495; dihydrolipoyl dehydrogenase: NIASO_08945; pyruvate dehydrogenase E2 component (dihydrolipoyllysine-residue acetyltransferase): NIASO_08660. Alternatively: 2 Reduced ferredoxin + Acetyl-CoA + CO2 + 2 H+ <=> 2 Oxidized ferredoxin + Pyruvate + CoA (R01196, EC 1.2.7.11). Catalysed by 2-oxoglutarate/2-oxoacid ferredoxin oxidoreductase subunit alpha: NIASO_17630; 2-oxoglutarate/2-oxoacid ferredoxin oxidoreductase subunit beta: NIASO_17215.
4) Enzyme N6-(dihydrolipoyl)lysine <=> Enzyme N6-(lipoyl)lysine. Enzyme N6-(dihydrolipoyl)lysine + NAD+ <=> Enzyme N6-(lipoyl)lysine + NADH + H+ (R07618, EC 1.8.1.4). Catalysed by dihydrolipoyl dehydrogenase: NIASO_08945.

## Further reactions
- Oxaloacetate => Phosphoenolpyruvate. ATP + Oxaloacetate <=> ADP + Phosphoenolpyruvate + CO2 (R00341, EC 4.1.1.49). Catalysed by phosphoenolpyruvate carboxykinase (ATP): NIASO_07845.
- alpha-D-Glucose <=> beta-D-Glucose (R01602, EC 5.1.3.3). Catalysed by aldose 1-epimerase: NIASO_04775, NIASO_06475.
- beta-D-Glucose => beta-D-Glucose 6-phosphate. ATP + beta-D-Glucose <=> ADP + beta-D-Glucose 6-phosphate (R01600, EC 2.7.1.2). Catalysed by glucokinase: NIASO_08780, NIASO_15710, NIASO_15750, NIASO_16385.
- beta-D-Glucose => beta-D-Glucose 6-phosphate. Polyphosphate + beta-D-Glucose <=> Polyphosphate + beta-D-Glucose 6-phosphate (R02187, EC 2.7.1.63). Catalysed by polyphosphate glucokinase: NIASO_14020.
- alpha-D-Glucose 6-phosphate <=> beta-D-Glucose 6-phosphate (R02739, EC 5.3.1.9). Catalysed by glucose-6-phosphate isomerase: pgi.
- alpha-D-Glucose 6-phosphate <=> beta-D-Fructose 6-phosphate (R02740, EC 5.3.1.9). Catalysed by glucose-6-phosphate isomerase: pgi.
- D-Fructose 6-phosphate <=> D-Fructose 1,6-bisphosphate. Diphosphate + D-Fructose 6-phosphate <=> Orthophosphate + D-Fructose 1,6-bisphosphate (R00764, EC 2.7.1.90). Catalysed by ATP-dependent phosphofructokinase / diphosphate-dependent phosphofructokinase: NIASO_05310.
- Acetate => Acetyl-CoA. ATP + Acetate + CoA <=> AMP + Diphosphate + Acetyl-CoA (R00235, EC 6.2.1.1). Catalysed by acetyl-CoA synthetase: NIASO_10055.
- Acetaldehyde <=> Acetate. Acetaldehyde + NAD+ + H2O <=> Acetate + NADH + H+ (R00710, EC 1.2.1.3). Catalysed by aldehyde dehydrogenase (NAD+): NIASO_18300.
- Ethanol <=> Acetaldehyde. Ethanol + NADP+ <=> Acetaldehyde + NADPH + H+ (R00746, EC 1.1.1.2). Catalysed by alcohol dehydrogenase (NADP+): NIASO_15815.
- D-Glucose 1-phosphate => alpha-D-Glucose. D-Glucose 1-phosphate + H2O <=> alpha-D-Glucose + Orthophosphate (R00947, EC 3.1.3.10). Catalysed by glucose-1-phosphatase: NIASO_14090.
- D-Glucose 1-phosphate <=> alpha-D-Glucose 6-phosphate (R00959, EC 5.4.2.2). Catalysed by phosphoglucomutase: NIASO_07675.

## Modules complete in this genome
- Glycolysis, core module involving three-carbon compounds (M00002)
- Glycolysis (Embden-Meyerhof pathway), glucose => pyruvate (M00001)
- Pyruvate oxidation, pyruvate => acetyl-CoA (M00307)
